Organism: Fusarium culmorum. Proteins placed by automatic annotation (unreviewed entries).

Sub-pathway: L-glutamate 5-semialdehyde from L-glutamate
Step 2 of 2: glutamate-5-semialdehyde dehydrogenase (EC 1.2.1.41). Genes: FCULG_00009583 (A0A2T4GIA3)
  L-glutamate 5-semialdehyde + phosphate + NADP(+) = L-glutamyl 5-phosphate + NADPH + H(+) [RHEA:19541]

Sub-pathway: L-glutamate 5-semialdehyde from L-ornithine
Step 1 of 1: ornithine aminotransferase (EC 2.6.1.13). Genes: FCULG_00000932 (A0A2T4GN95), FCULG_00005102 (A0A2T4H7P5)
  a 2-oxocarboxylate + L-ornithine = L-glutamate 5-semialdehyde + an L-alpha-amino acid [RHEA:13877]

Sub-pathway: L-proline from L-glutamate 5-semialdehyde
Step 1 of 1: pyrroline-5-carboxylate reductase (EC 1.5.1.2). Genes: FCULG_00006436 (A0A2T4GWL6), FCULG_00008076 (A0A2T4H042)
  L-proline + NADP(+) = (S)-1-pyrroline-5-carboxylate + NADPH + 2 H(+) [RHEA:14109]

Pathway: L-proline biosynthesis (amino-acid biosynthesis) in Fusarium culmorum.
